Pathway: Valine, leucine and isoleucine degradation - Thiothrix litoralis
KEGG pathway tlo00280
Organism: Thiothrix litoralis (Prokaryotes > Bacteria > other Gammaproteobacteria > Thiothrix)
Projected from a reference pathway through KEGG orthologs, so not all of it need apply to this organism.
Class: Metabolism > Amino acid metabolism

Reactions
L-Leucine <=> 4-Methyl-2-oxopentanoate. L-Leucine + 2-Oxoglutarate <=> 4-Methyl-2-oxopentanoate + L-Glutamate (R01090, EC 2.6.1.42). Catalysed by branched-chain amino acid aminotransferase: J9253_14730.
Enzyme N6-(dihydrolipoyl)lysine => Enzyme N6-(lipoyl)lysine. Enzyme N6-(dihydrolipoyl)lysine + NAD+ <=> Enzyme N6-(lipoyl)lysine + NADH + H+ (R07618, EC 1.8.1.4). Catalysed by dihydrolipoyl dehydrogenase: lpdA (J9253_03575), lpdA (J9253_06825), lpdA (J9253_16870).
2-Methylacetoacetyl-CoA => Propanoyl-CoA + Acetyl-CoA. Propanoyl-CoA + Acetyl-CoA <=> CoA + 2-Methylacetoacetyl-CoA (R00927, EC 2.3.1.16). Catalysed by acetyl-CoA acyltransferase: J9253_13375.
Acetyl-CoA <=> Acetoacetyl-CoA. 2 Acetyl-CoA <=> CoA + Acetoacetyl-CoA (R00238, EC 2.3.1.16, 2.3.1.9). Catalysed by acetyl-CoA C-acetyltransferase: J9253_12445; acetyl-CoA acyltransferase: J9253_13375.
L-Valine <=> 3-Methyl-2-oxobutanoic acid. L-Valine + 2-Oxoglutarate <=> 3-Methyl-2-oxobutanoic acid + L-Glutamate (R01214, EC 2.6.1.42). Catalysed by branched-chain amino acid aminotransferase: J9253_14730.
L-Isoleucine <=> (S)-3-Methyl-2-oxopentanoic acid. L-Isoleucine + 2-Oxoglutarate <=> (S)-3-Methyl-2-oxopentanoic acid + L-Glutamate (R02199, EC 2.6.1.42). Catalysed by branched-chain amino acid aminotransferase: J9253_14730.

Compounds on the reference map, across all species
Acetyl-CoA; Thiamin diphosphate; Succinyl-CoA; Propanoyl-CoA; L-Leucine; 3-Methyl-2-oxobutanoic acid; Acetoacetate; L-Valine; 4-Methyl-2-oxopentanoate; Acetoacetyl-CoA; 2-Methyl-3-oxopropanoate; (S)-3-Hydroxy-3-methylglutaryl-CoA; L-Isoleucine; 2-Methylpropanoyl-CoA; (S)-3-Methyl-2-oxopentanoic acid; (S)-Methylmalonyl-CoA; (R)-3-Amino-2-methylpropanoate; (R)-Methylmalonyl-CoA; Methylmalonate; 3-Methylbutanoyl-CoA; 3-Methylcrotonyl-CoA; 3-Methylglutaconyl-CoA; L-3-Aminoisobutanoate; 2-Methylacetoacetyl-CoA; 2-Methylbut-2-enoyl-CoA; 2-Methylprop-2-enoyl-CoA; (2S,3S)-3-Hydroxy-2-methylbutanoyl-CoA; Branched chain fatty acid; 3-Hydroxyisovaleryl-CoA; (S)-3-Hydroxyisobutyryl-CoA; (S)-3-Hydroxyisobutyrate; (S)-Methylmalonate semialdehyde; Enzyme N6-(lipoyl)lysine; Enzyme N6-(dihydrolipoyl)lysine; 3-Methyl-1-hydroxybutyl-ThPP; [Dihydrolipoyllysine-residue (2-methylpropanoyl)transferase] S-(3-methylbutanoyl)dihydrolipoyllysine; 2-Methyl-1-hydroxypropyl-ThPP; [Dihydrolipoyllysine-residue (2-methylpropanoyl)transferase] S-(2-methylpropanoyl)dihydrolipoyllysine; 2-Methyl-1-hydroxybutyl-ThPP; [Dihydrolipoyllysine-residue (2-methylpropanoyl)transferase] S-(2-methylbutanoyl)dihydrolipoyllysine; (S)-2-Methylbutanoyl-CoA; 3-Hydroxyisovalerate

Related pathways
Citrate cycle (TCA cycle); Pyrimidine metabolism; Valine, leucine and isoleucine biosynthesis; Propanoate metabolism; Terpenoid backbone biosynthesis
